# Teichoic acid biosynthesis - Sulfurimonas denitrificans
KEGG pathway tdn00552
Organism: Sulfurimonas denitrificans (Prokaryotes > Bacteria > Campylobacterota > Sulfurimonas)
Derived from the reference map by orthology, which does not show that the pathway is active here.
Class: Metabolism > Glycan biosynthesis and metabolism

## Reactions
- di-trans,poly-cis-Undecaprenyl diphosphate => di-trans,poly-cis-Undecaprenyl phosphate. di-trans,poly-cis-Undecaprenyl diphosphate + H2O <=> di-trans,poly-cis-Undecaprenyl phosphate + Orthophosphate (R05627, EC 3.6.1.27). Catalysed by undecaprenyl-diphosphatase: Suden_0072.
